L-lysine biosynthesis via DAP pathway in Spirochaeta africana DSM 8902

Class: Amino-acid biosynthesis. Proteins placed by automatic annotation (unreviewed entries).

Sub-pathway: (S)-tetrahydrodipicolinate from L-aspartate
Step 1 of 4: aspartate kinase (EC 2.7.2.4). Genes: Spiaf_0594 (H9UGQ2), Spiaf_2764 (H9UMP5)
  L-aspartate + ATP = 4-phospho-L-aspartate + ADP [RHEA:23776]
Step 3 of 4: 4-hydroxy-tetrahydrodipicolinate synthase (EC 4.3.3.7). Genes: dapA (Spiaf_2205, H9UL48)
  L-aspartate 4-semialdehyde + pyruvate = (2S,4S)-4-hydroxy-2,3,4,5-tetrahydrodipicolinate + H2O + H(+) [RHEA:34171]
Step 4 of 4: 4-hydroxy-tetrahydrodipicolinate reductase (EC 1.17.1.8). Genes: dapB (Spiaf_2204, H9UL47)
  (S)-2,3,4,5-tetrahydrodipicolinate + NAD(+) + H2O = (2S,4S)-4-hydroxy-2,3,4,5-tetrahydrodipicolinate + NADH + H(+) [RHEA:35323]
  (S)-2,3,4,5-tetrahydrodipicolinate + NADP(+) + H2O = (2S,4S)-4-hydroxy-2,3,4,5-tetrahydrodipicolinate + NADPH + H(+) [RHEA:35331]

Sub-pathway: L-lysine from DL-2,6-diaminopimelate
Step 1 of 1: diaminopimelate decarboxylase (EC 4.1.1.20). Genes: lysA (Spiaf_0086, H9UFA2)
  meso-2,6-diaminopimelate + H(+) = L-lysine + CO2 [RHEA:15101]

Sub-pathway: LL-2,6-diaminopimelate from (S)-tetrahydrodipicolinate (aminotransferase route)
Step 1 of 1: LL-diaminopimelate aminotransferase (EC 2.6.1.83). Genes: dapL (Spiaf_1724, H9UJT8)
  (2S,6S)-2,6-diaminopimelate + 2-oxoglutarate = (S)-2,3,4,5-tetrahydrodipicolinate + L-glutamate + H2O + H(+) [RHEA:23988]

Not placed at a step:
Other members. Genes: Spiaf_0595 (H9UGQ3)
